Organism: Rattus norvegicus (translated from human by orthology)

Regulation collected from pathway and interaction resources:
Myc (Myc proto-oncogene protein) regulates transcription of [this gene product] [HTRIdb; PMID 18414489]
Binding partners, no direction known: Atxn1 [HPRD, IntAct, SPIKE; PMID 16713569, 32814053]; Zbtb8a [HuRI, IntAct, SPIKE; PMID 16189514, 25416956, 32296183, 16713569]

Target: Zfp276
Identifier: F1LN08